D-ribose degradation in Symbiodinium microadriaticum

Class: Carbohydrate metabolism. Proteins placed by automatic annotation (unreviewed entries).

Sub-pathway: D-ribose 5-phosphate from beta-D-ribopyranose
Step 2 of 2: ribokinase (EC 2.7.1.15). Genes: RBKS (AK812_SmicGene11306, A0A1Q9EDH2)
  D-ribose + ATP = D-ribose 5-phosphate + ADP + H(+) [RHEA:13697]
